Organism: Nocardia speluncae. Proteins placed by automatic annotation (unreviewed entries).

Member: glucosamine-1-phosphate N-acetyltransferase (EC 2.3.1.157); UDP-N-acetylglucosamine diphosphorylase (EC 2.7.7.23). Genes: glmU (HGA13_14865, A0A846XFW6)
  alpha-D-glucosamine 1-phosphate + acetyl-CoA = N-acetyl-alpha-D-glucosamine 1-phosphate + CoA + H(+) [RHEA:13725]
  N-acetyl-alpha-D-glucosamine 1-phosphate + UTP + H(+) = UDP-N-acetyl-alpha-D-glucosamine + diphosphate [RHEA:13509]

Pathway: LPS lipid A biosynthesis (bacterial outer membrane biogenesis) in Nocardia speluncae.
